GMP biosynthesis in Muricomes intestini

Class: Purine metabolism. Proteins placed by automatic annotation (unreviewed entries).

Sub-pathway: GMP from XMP (L-Gln route)
Step 1 of 1: GMP synthase (glutamine-hydrolyzing) (EC 6.3.5.2). Genes: guaA (EDD59_102172, A0A4R3KFX9)
  XMP + L-glutamine + ATP + H2O = GMP + L-glutamate + AMP + diphosphate + 2 H(+) [RHEA:11680]
